Inositol phosphate metabolism - Acinetobacter oleivorans
KEGG pathway acd00562
Organism: Acinetobacter oleivorans (Prokaryotes > Bacteria > other Gammaproteobacteria > Acinetobacter)
Derived from the reference map by orthology, which does not show that the pathway is active here.
Class: Metabolism > Carbohydrate metabolism

Reactions
1D-myo-Inositol 3-phosphate => myo-Inositol. 1D-myo-Inositol 3-phosphate + H2O <=> myo-Inositol + Orthophosphate (R01187, EC 3.1.3.25). Catalysed by myo-inositol-1(or 4)-monophosphatase: AOLE_01960.
1-Phosphatidyl-D-myo-inositol => Inositol 1-phosphate. 1-Phosphatidyl-D-myo-inositol + H2O <=> Inositol 1-phosphate + 1,2-Diacyl-sn-glycerol (R03332, EC 3.1.4.3). Catalysed by phospholipase C: AOLE_06960, AOLE_19185.
Inositol 1-phosphate => myo-Inositol. Inositol 1-phosphate + H2O <=> myo-Inositol + Orthophosphate (R01185, EC 3.1.3.25). Catalysed by myo-inositol-1(or 4)-monophosphatase: AOLE_01960.
3-Oxopropanoate => Acetyl-CoA. 3-Oxopropanoate + CoA + NAD+ <=> Acetyl-CoA + CO2 + NADH + H+ (R00705, EC 1.2.1.18, 1.2.1.27). Catalysed by malonate-semialdehyde dehydrogenase (acetylating) / methylmalonate-semialdehyde dehydrogenase: AOLE_09085, AOLE_18820.
3-Oxopropanoate => Acetyl-CoA. 3-Oxopropanoate + CoA + NADP+ <=> Acetyl-CoA + CO2 + NADPH + H+ (R00706, EC 1.2.1.18). Catalysed by malonate-semialdehyde dehydrogenase (acetylating) / methylmalonate-semialdehyde dehydrogenase: AOLE_09085, AOLE_18820.
Glycerone phosphate => D-Glyceraldehyde 3-phosphate. D-Glyceraldehyde 3-phosphate <=> Glycerone phosphate (R01015, EC 5.3.1.1). Catalysed by triosephosphate isomerase (TIM): tpiA (AOLE_17775).
myo-Inositol 4-phosphate => myo-Inositol. myo-Inositol 4-phosphate + H2O <=> myo-Inositol + Orthophosphate (R01186, EC 3.1.3.25). Catalysed by myo-inositol-1(or 4)-monophosphatase: AOLE_01960.
